One subsystem of AGORA2 Lachnospiraceae nov ERR2221151, a genome-scale metabolic model of Lachnospiraceae nov ERR2221151, version 2.01: 4 reactions and 4 genes.
Reactions are grouped by the subsystem they have in other AGORA2 strains.

- Adenine + 5-Phospho-alpha-D-ribose 1-diphosphate => AMP + Diphosphate in the cytoplasm. Adenine Phosphoribosyltransferase (EC 2.4.2.7, 2.4.2.8), encoded by ERR2221151.contigs.RAST.CDS.970 or ERR2221151.contigs.RAST.CDS.3135.
- Guanine + 5-Phospho-alpha-D-ribose 1-diphosphate => GMP + Diphosphate in the cytoplasm. Guanine Phosphoribosyltransferase (EC 2.4.2.22, 2.4.2.7, 2.4.2.8), encoded by ERR2221151.contigs.RAST.CDS.2766.
- Hypoxanthine + 5-Phospho-alpha-D-ribose 1-diphosphate => IMP + Diphosphate in the cytoplasm. Hypoxanthine Phosphoribosyltransferase (Hypoxanthine) (EC 2.4.2.8), encoded by ERR2221151.contigs.RAST.CDS.2766.
- 5-Phospho-alpha-D-ribose 1-diphosphate + uracil => Diphosphate + UMP in the cytoplasm. uracil phosphoribosyltransferase (EC 2.4.2.9), encoded by ERR2221151.contigs.RAST.CDS.1257 and unknown gene.

Subsystem: Nucleotide salvage pathway